Organism: Homo sapiens

Predicted complexes listed under this subunit:
EIF4A1, [this subunit] [hu.MAP2]
EIF4A1, [this subunit], LASP1, THEMIS2, EIF4E3 [hu.MAP2]

Subunit: EIF4G2